Nicotinate and nicotinamide metabolism in Thermoplasma acidophilum DSM 1728
Subsystem of KBase model GCF_000195915.1, a genome-scale metabolic model of Thermoplasma acidophilum DSM 1728. It holds 9 reactions and 5 genes.
The model file names no subsystems; reactions are grouped by the subsystem or pathway that their identifiers have in BiGG, VMH, KEGG or MetaCyc, so a group may be only a fragment of its pathway.

1. Nicotinamide amidohydrolase (rxn00938_c0), EC 3.5.1.19, 3.5.1.4
   H2O + Nicotinamide → NH3 + Niacin  (cytosol)
   Genes: TA_RS02370

2. Nicotinate D-ribonucleotide:diphosphate phosphoribosyltransferase (rxn01265_c0), EC 2.4.2.11
   PPi + Nicotinate ribonucleotide ⇌ PRPP + Niacin  (cytosol)
   Genes: TA_RS05930

3. Nicotinate-nucleotide:pyrophosphate phosphoribosyltransferase (carboxylating) (rxn02402_c0), EC 2.4.2.19
   H+ + PRPP + Quinolinate → CO2 + PPi + Nicotinate ribonucleotide  (cytosol)

4. ATP:nicotinamide-nucleotide adenylyltransferase (rxn02155_c0), EC 2.7.7.1, 2.7.7.18
   ATP + Nicotinate ribonucleotide → PPi + Deamido-NAD  (cytosol)

5. deamido-NAD+:ammonia ligase (AMP-forming) (rxn00138_c0), EC 6.3.1.5, 6.3.5.1
   ATP + NH3 + Deamido-NAD → NAD + PPi + AMP + 2 H+  (cytosol)
   Genes: TA_RS04640

6. ATP:nicotinamide-nucleotide adenylyltransferase (rxn00105_c0), EC 2.7.7.1, 2.7.7.18
   ATP + Nicotinamide ribonucleotide ⇌ NAD + PPi  (cytosol)
   Genes: TA_RS03975

7. ATP:NAD+ 2'-phosphotransferase (rxn00077_c0), EC 2.7.1.23
   ATP + NAD ⇌ NADP + ADP + H+  (cytosol)
   Genes: TA_RS03200

8. L-aspartate:oxygen oxidoreductase (rxn00338_c0), EC 1.4.3.16
   O2 + L-Aspartate → H2O2 + H+ + Iminoaspartate  (cytosol)

9. glycerone phosphate:iminosuccinate alkyltransferase (cyclizing) (rxn02988_c0), EC 2.5.1.72
   Glycerone-phosphate + Iminoaspartate → 2 H2O + Phosphate + Quinolinate  (cytosol)

Genes: TA_RS02370, TA_RS03975, TA_RS05930, TA_RS03200, TA_RS04640